EMBL GEMs Sporolactobacillus vineae DSM 21990 SL153, a genome-scale metabolic model of Sporolactobacillus vineae DSM 21990 SL153: subsystems with one or two reactions
The model file names no subsystems; reactions are grouped by the subsystem or pathway that their identifiers have in BiGG, VMH, KEGG or MetaCyc, so a group may be only a fragment of its pathway.

Ubiquinone and other terpenoid-quinone biosynthesis
1. 2 succinyl 6 hydroxy 2 4 cyclohexadiene 1 carboxylate synthase, EC 2.2.1.9, 2.5.1.64, 4.1.1.71
   2-Oxoglutarate + H+ + Isochorismate => 2-Succinyl-6-hydroxy-2,4-cyclohexadiene-1-carboxylate + CO2 + Pyruvate  (cytosol)
   Genes: WP_010631223.1

Aromatic Compounds Degradation, B Ketoadipate pathway
1. 3-oxoadipate CoA-transferase, EC 2.8.3.6
   Succinyl-CoA + 3-Oxoadipate => 3-Oxoadipyl-CoA + Succinate  (cytosol)

Benzoate degradation
1. 3-oxoadipyl-CoA thiolase, EC 2.3.1.174
   Coenzyme A + 3-Oxoadipyl-CoA => Acetyl-CoA + Succinyl-CoA  (cytosol)
   Genes: WP_010631186.1 or WP_010632021.1

Carbohydrate Metabolism
1. Acetolactate decarboxylase, EC 4.1.1.5
   (S)-2-Acetolactate + H+ => CO2 + R Acetoin  (cytosol)
   Genes: WP_010631416.1

Fatty Acid Degradation
1. Acyl-CoA dehydrogenase (butanoyl-CoA), EC 1.3.99.2
   Crotonoyl-CoA + H+ + Nicotinamide adenine dinucleotide - reduced => Butanoyl-CoA + Nicotinamide adenine dinucleotide  (cytosol)
   Genes: WP_010632014.1
2. Fatty acid  CoA ligase  tetradecanoate
   ATP + Coenzyme A + Tetradecanoate (n-C14:0) => AMP + Diphosphate + Tetradecanoyl-CoA (n-C14:0CoA)  (cytosol)
   Genes: WP_010632429.1

Lipids
1. Acyl CoA dehydrogenase  2 methylbutnoyl CoA, EC 1.3.99.2
   O2 + 2 2-Methylbutanoyl-CoA => 2 H2O + 2 Trans-2-Methylbut-2-enoyl-CoA  (cytosol)
   Genes: WP_010632014.1
2. 3 hydroxyacyl CoA dehydrogenase
   Nicotinamide adenine dinucleotide + 3-Hydroxy-2-methylpropanoate => H+ + Nicotinamide adenine dinucleotide - reduced + S Methylmalonate semialdehyde  (cytosol)

Vitamins & Cofactor Biosynthesis
1. [acyl-carrier-protein] phosphodiesterase, EC 3.1.4.14
   Acyl carrier protein + H2O => Apoprotein + H+ + Pantetheine 4'-phosphate  (cytosol)
   Genes: WP_010631735.1

Propanoate metabolism
1. Acetyl-CoA synthase (propionate), EC 6.2.1.17
   ATP + Coenzyme A + Propionate (n-C3:0) => AMP + Propanoyl-CoA + Diphosphate  (cytosol)
   Genes: WP_010631218.1

Pyruvate Met
1. Acylphosphatase (2), EC 3.6.1.7
   Acetyl phosphate + H2O => Acetate + H+ + Phosphate  (cytosol)
   Genes: WP_010630262.1

Nucleotide Metabolism
1. Adenylate kinase (Inorganic triphosphate), EC 2.7.4.3
   AMP + Inorganic triphosphate <=> ADP + Diphosphate  (cytosol)
   Genes: WP_010632285.1
2. CTP synthase  NH3, EC 6.3.4.2
   ATP + Ammonium + UTP => ADP + CTP + 2 H+ + Phosphate  (cytosol)
   Genes: WP_010630641.1

Purine metabolism (De novo)
1. Phosphoribosylaminoimidazole carboxylase  ATP dependent
   5-amino-1-(5-phospho-D-ribosyl)imidazole + ATP + CO2 + H2O => 5-amino-1-(5-phospho-D-ribosyl)imidazole-4-carboxylate + ADP + 2 H+ + Phosphate  (cytosol)
   Genes: WP_010632489.1 and WP_010632490.1

Stickland Reaction
1. D-alanine transaminase, EC 2.6.1.21
   2-Oxoglutarate + D-Alanine <=> D-Glutamate + Pyruvate  (cytosol)
   Genes: WP_010631263.1

Glycerolipid metabolism
1. Alcohol dehydrogenase  glycerol  NADP, EC 1.1.1.72
   D-Glyceraldehyde + H+ + Nicotinamide adenine dinucleotide phosphate - reduced => Glycerol + Nicotinamide adenine dinucleotide phosphate  (cytosol)
   Genes: WP_010630495.1 or WP_010631752.1
2. Dihydroxyacetone kinase, EC 2.7.1.29
   ATP + Dihydroxyacetone => ADP + Dihydroxyacetone phosphate + H+  (cytosol)
   Genes: WP_010631707.1 or WP_010632425.1

beta-Alanine metabolism
1. B alanine pyruvate aminotransferase, EC 2.6.1.18
   Beta-Alanine + Pyruvate <=> L-Alanine + Malonate semialdehyde  (cytosol)

Sulfur metabolism
1. Adenosine 5'-phosphosulfate reductase;, EC 1.8.4.10
   Adenosine 5'-phosphosulfate + Reduced thioredoxin => AMP + 2 H+ + Sulfite + Oxidized thioredoxin  (cytosol)
   Genes: WP_010630603.1
2. Metanesulfonate reductase  NADPH2, EC 1.8.2.2
   3 H2O + 3 Nicotinamide adenine dinucleotide phosphate + Methanethiol <=> 4 H+ + Methanesulfonate + 3 Nicotinamide adenine dinucleotide phosphate - reduced  (cytosol)

ATP-driven transport
1. L-arginine transport via ABC system, EC 3.6.3.21
   ATP [cytosol] + H2O [cytosol] + L-Arginine [extracellular space] => ADP [cytosol] + L-Arginine [cytosol] + H+ [cytosol] + Phosphate [cytosol]
   Genes: WP_010631849.1 and WP_010631850.1 and WP_010631851.1
2. L-lysine transport via ABC system, EC 3.6.3.21
   ATP [cytosol] + H2O [cytosol] + L-Lysine [extracellular space] => ADP [cytosol] + H+ [cytosol] + L-Lysine [cytosol] + Phosphate [cytosol]
   Genes: WP_010630681.1

Aromatic Compound degradation
1. Benzaldehyde dehydrogenase, EC 1.2.1.29
   H2O + Nicotinamide adenine dinucleotide + Benzaldehyde => 2 H+ + Nicotinamide adenine dinucleotide - reduced + Benzoate  (cytosol)
   Genes: WP_010631244.1
2. VNDH 2, EC 1.2.1.64
   H2O + Nicotinamide adenine dinucleotide + 4-Hydroxybenzaldehyde => 4-Hydroxybenzoate + 2 H+ + Nicotinamide adenine dinucleotide - reduced  (cytosol)
   Genes: WP_010631244.1

Aromatic Compounds Degradation, Toluene Pathway
1. Catechol 2 3 dioxygenase, EC 1.13.11.2
   O2 + Catechol => 2-Hydroxymuconate semialdehyde  (cytosol)
2. 2 hydroxymuconic semi aldehyde, EC 3.7.1.9
   H2O + 2-Hydroxymuconate semialdehyde => Formate + 2 H+ + 2-Oxopent-4-enoate  (cytosol)
   Genes: WP_010631219.1

Riboflavin metabolism
1. GTP cyclohydrolase II
   GTP + 3 H2O => Formate + 2 H+ + Diphosphate + 2 5 Diamino 6 hydroxy 4 5 phosphoribosylamino pyrimidine  (cytosol)
   Genes: WP_010632524.1
2. Diaminohydroxyphosphoribosylaminopyrimidine deaminase
   H+ + H2O + 2 5 Diamino 6 hydroxy 4 5 phosphoribosylamino pyrimidine => 5-Amino-6-(5'-phosphoribosylamino)uracil + Ammonium  (cytosol)
   Genes: WP_010632526.1

Phosphate and sulfur
1. FMN dependent monooxygenase  butanesulfonate
   O2 + Butanesulfonate + Flavin mononucleotide reduced => Butanal + FMN + H+ + H2O + Sulfite  (cytosol)
2. FMN dependent monooxygenase  sulfoacetate
   O2 + Flavin mononucleotide reduced + Sulfoacetate => FMN + Glyoxylate + H+ + H2O + Sulfite  (cytosol)

Energy Metabolism
1. Quinon:iron(III) oxidoreductase
   2 Fe3+ [extracellular space] + Ubiquinol [cytosol] => 2 Fe2+ [extracellular space] + 2 H+ [extracellular space] + Ubiquinone [cytosol]
2. Hydrogenase (menaquinone8: 2 protons)
   2 H+ [cytosol] + H2 [cytosol] + Menaquinone 8 [cytosol] => Menaquinol 8 [cytosol] + 2 H+ [extracellular space]
   Genes: WP_010631936.1 and WP_010631937.1 and WP_010631938.1

Photosynthesis
1. Ferredoxin---NADP+ reductase, EC 1.18.1.2
   H+ + Nicotinamide adenine dinucleotide phosphate + 2 Reduced ferredoxin <=> Nicotinamide adenine dinucleotide phosphate - reduced + 2 Oxidized ferredoxin  (cytosol)
2. Mehler reaction, EC 1.6.3.2
   H+ + Nicotinamide adenine dinucleotide phosphate - reduced + 0.5 O2 => H2O + Nicotinamide adenine dinucleotide phosphate  (cytosol)
   Genes: WP_010632134.1

Glycine, serine and threonine metabolism
1. Glycine-cleavage complex, EC 1.4.4.2
   Glycine + H+ + Lipoylprotein => CO2 + S Aminomethyldihydrolipoylprotein  (cytosol)
   Genes: WP_010631990.1 and WP_010631991.1

One carbon pool by folate
1. Glycine cleavage complex, EC 2.1.2.10
   5,6,7,8-Tetrahydrofolate + S Aminomethyldihydrolipoylprotein => 5,10-Methylenetetrahydrofolate + Ammonium + Dihydrolipolprotein  (cytosol)
   Genes: WP_010631992.1

Glutamate metabolism
1. Glutamine synthetase, EC 6.3.1.2
   ATP + L-Glutamate + Ammonium => ADP + L-Glutamine + H+ + Phosphate  (cytosol)
   Genes: WP_010632763.1
2. Glutamate synthase (NADPH), EC 1.4.1.13
   2-Oxoglutarate + L-Glutamine + H+ + Nicotinamide adenine dinucleotide phosphate - reduced => 2 L-Glutamate + Nicotinamide adenine dinucleotide phosphate  (cytosol)
   Genes: WP_010631399.1 and WP_010631400.1

Glyoxylate Metabolism
1. Glycerate kinase, EC 2.7.1.31
   ATP + (R)-Glycerate => 3-Phospho-D-glycerate + ADP + H+  (cytosol)
   Genes: WP_010631859.1
2. Glycolate dehydrogenase (NAD), EC 1.1.1.79
   Glyoxylate + H+ + Nicotinamide adenine dinucleotide - reduced => Glycolate + Nicotinamide adenine dinucleotide  (cytosol)
   Genes: WP_010631459.1

Glyoxylate and dicarboxylate metabolism
1. Glycolate oxidase, EC 1.1.3.15
   Glycolate + O2 => Glyoxylate + Hydrogen peroxide  (cytosol)
   Genes: WP_010630488.1

Calvin cycle/Pentose phosphate pathway
1. Glyoxalase I; Ni-dependent, EC 4.4.1.5
   (R)-S-Lactoylglutathione <=> Reduced glutathione + Methylglyoxal  (cytosol)

Starch and sucrose metabolism
1. Alpha glucosidase, EC 3.2.1.20
   H2O + Maltose => 2 D-Glucose  (cytosol)
   Genes: WP_010632786.1
2. Maltose phosphorylase, EC 2.4.1.8
   Maltose + Phosphate => D-Glucose + Beta D Glucose 1 phosphate  (cytosol)
   Genes: WP_018962381.1

1 2 Propanediol Catabolism
1. Methylmalonate-semialdehyde dehydrogenase (propanol), EC 1.2.1.87
   Coenzyme A + Nicotinamide adenine dinucleotide + Propanal <=> H+ + Nicotinamide adenine dinucleotide - reduced + Propanoyl-CoA  (cytosol)
   Genes: WP_010631597.1

Inositol Metabolism
1. Methylmalonate-semialdehyde dehydrogenase (malonic semialdehyde), EC 1.2.1.27
   Coenzyme A + Malonate semialdehyde + Nicotinamide adenine dinucleotide => Acetyl-CoA + CO2 + Nicotinamide adenine dinucleotide - reduced  (cytosol)
   Genes: WP_010631597.1

Mannitol Metabolism
1. Mannitol dehydrogenase (fructose), EC 1.1.1.67
   Nicotinamide adenine dinucleotide + D-Mannitol => D-Fructose + H+ + Nicotinamide adenine dinucleotide - reduced  (cytosol)
   Genes: WP_010631734.1
2. Mannitol dehydrogenase, EC 1.1.1.255
   Nicotinamide adenine dinucleotide + D-Mannitol <=> H+ + D-Mannose + Nicotinamide adenine dinucleotide - reduced  (cytosol)
   Genes: WP_010631734.1

Nicotinate and nicotinamide metabolism
1. NAPRTase, EC 2.4.2.11
   H+ + Nicotinate + 5-Phospho-alpha-D-ribose 1-diphosphate => Nicotinate D-ribonucleotide + Diphosphate  (cytosol)
   Genes: WP_010632002.1

Other
1. Ammomnium proton dissociation
   H+ + Ammonia <=> Ammonium  (cytosol)
   Genes: none (spontaneous)

Biomass and maintenance functions
1. Nucleoside-triphosphatase (ATP), EC 3.6.4.9
   ATP + H2O => ADP + H+ + Phosphate  (cytosol)
   Genes: WP_010630995.1 or WP_010632229.1 or WP_010632657.1
2. ATP maintenance requirement, EC 3.6.1.15, 3.6.1.3, 3.6.1.5
   ATP + H2O => ADP + H+ + Phosphate  (cytosol)
   Genes: none (spontaneous)

TCA cycle
1. Pyruvate carboxylase, EC 6.4.1.1
   ATP + Bicarbonate + Pyruvate => ADP + H+ + Oxaloacetate + Phosphate  (cytosol)
   Genes: WP_010631057.1
2. Pyruvate dehydrogenase (dihydrolipoamide dehydrogenase) reversible, EC 1.8.1.4
   Nicotinamide adenine dinucleotide + Dihydrolipoamide => H+ + Nicotinamide adenine dinucleotide - reduced + Lipoamide  (cytosol)
   Genes: WP_010631065.1 or WP_010631252.1

Gluconeogenesis
1. Pyruvate dehydrogenase (lipoamide), EC 1.2.4.1
   H+ + Pyruvate + Lipoamide => CO2 + S-Acetyldihydrolipoamide  (cytosol)
2. Pyruvate dehydrogenase (dihydrolipoamide) reversible, EC 2.3.1.12
   Coenzyme A + S-Acetyldihydrolipoamide <=> Acetyl-CoA + Dihydrolipoamide  (cytosol)

Respiration
1. Polyphosphate kinase
   ATP + Diphosphate => ADP + Inorganic triphosphate  (cytosol)
   Genes: WP_010631397.1 or WP_010631832.1
2. Polyphosphate kinase
   ATP + Phosphate => ADP + Diphosphate  (cytosol)
   Genes: WP_010631832.1

Raffinose Metabolism
1. Raffinose hydrolyzing enzyme, EC 3.2.1.26
   H2O + Raffinose => D-Fructose + Melibiose  (cytosol)
   Genes: WP_010632785.1

Alternate Carbon source
1. Raffinose hydrolase, EC 3.2.1.26
   H2O + Raffinose => D-Fructose + Melibiose  (periplasm)
   Genes: WP_010632785.1

Fructose and mannose metabolism
1. D sorbitol dehydrogenase  D fructose producing, EC 1.1.1.15
   Nicotinamide adenine dinucleotide + D-Sorbitol => D-Fructose + H+ + Nicotinamide adenine dinucleotide - reduced  (cytosol)
   Genes: WP_010631734.1

Secondary transporters
1. D sorbitol transport in via proton symport
   H+ [extracellular space] + D-Sorbitol [extracellular space] => H+ [cytosol] + D-Sorbitol [cytosol]

Glycogen and sucrose metabolism
1. Sucrose phosphate synthase, EC 2.4.1.14
   D-Fructose 6-phosphate + UDPglucose => H+ + Sucrose 6-phosphate + UDP  (cytosol)
   Genes: WP_010632753.1

Alanine, aspartate and glutamate metabolism
1. Serine-pyruvate aminotransferase, EC 2.6.1.51
   Pyruvate + L-Serine <=> L-Alanine + Hydroxypyruvate  (cytosol)
   Genes: WP_010631410.1

Oxidoreduction of electron transfer metabolites
1. Succinyl-coA reductase (NADPH), EC 1.2.1.76
   H+ + Nicotinamide adenine dinucleotide phosphate - reduced + Succinyl-CoA <=> Coenzyme A + Nicotinamide adenine dinucleotide phosphate + Succinic semialdehyde  (cytosol)
   Genes: WP_010631553.1

SUCC transport
1. Succinate transport via ABC system
   ATP [cytosol] + H2O [cytosol] + Succinate [extracellular space] => ADP [cytosol] + H+ [cytosol] + Phosphate [cytosol] + Succinate [cytosol]
   Genes: WP_010632917.1

Cofactor and Prosthetic Group Metabolism
1. Hydrogen peroxide reductase (thioredoxin), EC 1.11.1.16
   Hydrogen peroxide + Reduced thioredoxin => 2 H2O + Oxidized thioredoxin  (cytosol)
   Genes: (WP_010630390.1 and WP_010632912.1) or (WP_010630557.1 and WP_010631606.1)

Glycine, serine, alanine, and threonine metabolism
1. L-allo-Threonine Aldolase, EC 4.1.2.5
   L-Allo-threonine => Acetaldehyde + Glycine  (cytosol)
2. Threonine aldolase, EC 4.1.2.5
   L-Threonine => Acetaldehyde + Glycine  (cytosol)
   Genes: WP_010632132.1

Thiamine metabolism
1. Thiaminase, EC 3.5.99.2
   H2O + Thiamin => 4-Amino-5-hydroxymethyl-2-methylpyrimidine + 4-Methyl-5-(2-hydroxyethyl)-thiazole + H+  (cytosol)

Tryptophan metabolism
1. Tryptophan transaminase, EC 2.6.1.27
   2-Oxoglutarate + L-Tryptophan <=> L-Glutamate + Indolepyruvate  (cytosol)
   Genes: WP_010632444.1